Arginine biosynthesis in Metallosphaera sedula DSM 5348

Genome GCA_000016605.1 (Crenarchaeota); 11 of 12 orthologous groups present.

- ArgA, N-acetylglutamate synthase (COG1246; EC 2.3.1.1): Msed_1411 (ABP95569.1, 147 aa)
  L-glutamate + acetyl-CoA = N-acetyl-L-glutamate + CoA + H(+)
- ArgB, N-acetylglutamate kinase (COG0548; EC 2.7.2.8): Msed_0165 (ABP94342.1, 262 aa)
  N-acetyl-L-glutamate + ATP = N-acetyl-L-glutamyl 5-phosphate + ADP
- ArgC, N-acetyl-gamma-glutamylphosphate reductase (COG0002; EC 1.2.1.38): Msed_0164 (ABP94341.1, 351 aa)
  N-acetyl-L-glutamate 5-semialdehyde + phosphate + NADP(+) = N-acetyl-L-glutamyl 5-phosphate + NADPH + H(+)
- ArgD, Acetylornithine aminotransferase (COG0160; EC 2.6.1.11): Msed_0275 (ABP94452.1, 417 aa)
  N(2)-acetyl-L-ornithine + 2-oxoglutarate = N-acetyl-L-glutamate 5-semialdehyde + L-glutamate
- ArgD, Acetylornithine aminotransferase (COG4992; EC 2.6.1.11;EC 2.6.1.17): Msed_0169 (ABP94346.1, 386 aa)
  N(2)-acetyl-L-ornithine + 2-oxoglutarate = N-acetyl-L-glutamate 5-semialdehyde + L-glutamate; N-succinyl-(2S,6S)-2,6-diaminopimelate + 2-oxoglutarate = (S)-2-succinylamino-6-oxoheptanedioate + L-glutamate
- ArgE, Acetylornithine deacetylase (COG0624; EC 3.5.1.16): Msed_0170 (ABP94347.1, 345 aa), Msed_1484 (ABP95641.1, 418 aa), Msed_1823 (ABP95977.1, 369 aa)
  N(2)-acetyl-L-ornithine + H2O = L-ornithine + acetate
- CarA, Carbamoylphosphate synthase small subunit (COG0505; EC 6.3.5.5): Msed_1989 (ABP96129.1, 372 aa)
  hydrogencarbonate + L-glutamine + 2 ATP + H2O = carbamoyl phosphate + L-glutamate + 2 ADP + phosphate + 2 H(+)
- CarB, Carbamoylphosphate synthase large subunit (COG0458; EC 6.3.5.5): Msed_1990 (ABP96130.1, 1046 aa)
  hydrogencarbonate + L-glutamine + 2 ATP + H2O = carbamoyl phosphate + L-glutamate + 2 ADP + phosphate + 2 H(+)
- ArgF, Ornithine carbamoyltransferase (COG0078; EC 2.1.3.3): Msed_1703 (ABP95858.1, 308 aa)
  carbamoyl phosphate + L-ornithine = L-citrulline + phosphate + H(+)
- ArgG, Argininosuccinate synthase (COG0137; EC 6.3.4.5): Msed_1987 (ABP96127.1, 391 aa)
  L-citrulline + L-aspartate + ATP = 2-(N(omega)-L-arginino)succinate + AMP + diphosphate + H(+)
- ArgH, Argininosuccinate lyase (COG0165; EC 4.3.2.1): Msed_1988 (ABP96128.1, 448 aa)
  2-(N(omega)-L-arginino)succinate = fumarate + L-arginine
Not found in this genome: ArgJ (COG1364)
